Pyridoxal 5'-phosphate salvage in Pandoraea morbifera

Class: Cofactor metabolism. Proteins placed by automatic annotation (unreviewed entries).

Sub-pathway: pyridoxal 5'-phosphate from pyridoxal
Step 1 of 1: pyridoxal kinase (EC 2.7.1.35). Genes: pdxY (PMO31116_04194, A0A5E4Y257)
  pyridoxal + ATP = pyridoxal 5'-phosphate + ADP + H(+) [RHEA:10224]

Sub-pathway: pyridoxal 5'-phosphate from pyridoxine 5'-phosphate
Step 1 of 1: pyridoxal 5'-phosphate synthase (EC 1.4.3.5). Genes: pdxH (PMO31116_02207, A0A5E4UVB0)
  pyridoxine 5'-phosphate + O2 = pyridoxal 5'-phosphate + H2O2 [RHEA:15149]
  pyridoxamine 5'-phosphate + O2 + H2O = pyridoxal 5'-phosphate + H2O2 + NH4(+) [RHEA:15817]
